Protoheme biosynthesis in Methylocaldum marinum

Class: Porphyrin-containing compound metabolism. Proteins placed by automatic annotation (unreviewed entries).

Sub-pathway: protoheme from protoporphyrin-IX
Step 1 of 1: protoporphyrin ferrochelatase (EC 4.98.1.1); coproporphyrin ferrochelatase (EC 4.99.1.9). Genes: hemH (sS8_5607, A0A286P4E6)
  heme b + 2 H(+) = protoporphyrin IX + Fe(2+) [RHEA:22584]
  Fe-coproporphyrin III + 2 H(+) = coproporphyrin III + Fe(2+) [RHEA:49572]

Not placed at a step:
Other members. Genes: sS8_5249 (A0A250L1B9)
